Organism: Corallococcus macrosporus DSM 14697. Proteins placed by automatic annotation (unreviewed entries).

Member: diacylglycerol O-acyltransferase (EC 2.3.1.20). Genes: MYMAC_001157 (A0A250JQ05)
  an acyl-CoA + a 1,2-diacyl-sn-glycerol = a triacyl-sn-glycerol + CoA [RHEA:10868]

Pathway: triacylglycerol biosynthesis (glycerolipid metabolism) in Corallococcus macrosporus DSM 14697.
